Organism: Pisolithus microcarpus 441. Proteins placed by automatic annotation (unreviewed entries).

Member: glycogen(starch) synthase (EC 2.4.1.11). Genes: PISMIDRAFT_683186 (A0A0C9YZX4)
  [(1->4)-alpha-D-glucosyl](n) + UDP-alpha-D-glucose = [(1->4)-alpha-D-glucosyl](n+1) + UDP + H(+) [RHEA:18549]
Other members. Genes: PISMIDRAFT_672693 (A0A0C9ZTE6)

Pathway: glycogen biosynthesis (glycan biosynthesis) in Pisolithus microcarpus 441.
